L-histidine biosynthesis in Paenibacillus albus

Class: Amino-acid biosynthesis. Proteins placed by automatic annotation (unreviewed entries).

Sub-pathway: L-histidine from 5-phospho-alpha-D-ribose 1-diphosphate
Step 1 of 9: ATP phosphoribosyltransferase (EC 2.4.2.17). Genes: hisG (EJC50_05240, A0A3Q8X3A4)
  1-(5-phospho-beta-D-ribosyl)-ATP + diphosphate = 5-phospho-alpha-D-ribose 1-diphosphate + ATP [RHEA:18473]
Step 3 of 9: phosphoribosyl-AMP cyclohydrolase (EC 3.5.4.19); phosphoribosyl-ATP diphosphatase (EC 3.6.1.31). Genes: hisI (EJC50_05265, A0A3Q8X2T8)
  1-(5-phospho-beta-D-ribosyl)-5'-AMP + H2O = 1-(5-phospho-beta-D-ribosyl)-5-[(5-phospho-beta-D-ribosylamino)methylideneamino]imidazole-4-carboxamide [RHEA:20049]
  1-(5-phospho-beta-D-ribosyl)-ATP + H2O = 1-(5-phospho-beta-D-ribosyl)-5'-AMP + diphosphate + H(+) [RHEA:22828]
Step 5 of 9: imidazole glycerol-phosphate synthase (EC 4.3.2.10). Genes: hisF (EJC50_05260, A0A3Q8X2S8)
  5-[(5-phospho-1-deoxy-D-ribulos-1-ylimino)methylamino]-1-(5-phospho-beta-D-ribosyl)imidazole-4-carboxamide + L-glutamine = D-erythro-1-(imidazol-4-yl)glycerol 3-phosphate + 5-amino-1-(5-phospho-beta-D-ribosyl)imidazole-4-carboxamide + L-glutamate + H(+) [RHEA:24793]
Step 5 of 9: imidazole glycerol-phosphate synthase (EC 4.3.2.10); glutaminase (EC 3.5.1.2). Genes: hisH (EJC50_05255, A0A3S9A0C3)
  5-[(5-phospho-1-deoxy-D-ribulos-1-ylimino)methylamino]-1-(5-phospho-beta-D-ribosyl)imidazole-4-carboxamide + L-glutamine = D-erythro-1-(imidazol-4-yl)glycerol 3-phosphate + 5-amino-1-(5-phospho-beta-D-ribosyl)imidazole-4-carboxamide + L-glutamate + H(+) [RHEA:24793]
  L-glutamine + H2O = L-glutamate + NH4(+) [RHEA:15889]
Step 6 of 9: imidazoleglycerol-phosphate dehydratase (EC 4.2.1.19). Genes: hisB (EJC50_05250, A0A3Q8X2T3)
  D-erythro-1-(imidazol-4-yl)glycerol 3-phosphate = 3-(imidazol-4-yl)-2-oxopropyl phosphate + H2O [RHEA:11040]
Step 7 of 9: histidinol-phosphate transaminase (EC 2.6.1.9). Genes: hisC (EJC50_14490, A0A3S9A4V5)
  L-histidinol phosphate + 2-oxoglutarate = 3-(imidazol-4-yl)-2-oxopropyl phosphate + L-glutamate [RHEA:23744]
Step 8 of 9: histidinol-phosphatase (EC 3.1.3.15). Genes: hisJ (EJC50_08535, A0A3Q8X413), EJC50_11150 (A0A3S9A361), EJC50_13585 (A0A3S9A4C9)
  L-histidinol phosphate + H2O = L-histidinol + phosphate [RHEA:14465]
Step 9 of 9: histidinol dehydrogenase (EC 1.1.1.23). Genes: hisD (EJC50_05245, A0A3Q8X4M3)
  L-histidinol + 2 NAD(+) + H2O = L-histidine + 2 NADH + 3 H(+) [RHEA:20641]

Not placed at a step:
Other members. Genes: hisZ (EJC50_05235, A0A3Q8X3U9)
